L-proline degradation into L-glutamate in Evansella caseinilytica

Class: Amino-acid degradation. Proteins placed by automatic annotation (unreviewed entries).

Sub-pathway: L-glutamate from L-proline
Step 1 of 2: proline dehydrogenase (EC 1.5.5.2). Genes: SAMN05421736_106185 (A0A1H3QHP8)
  L-proline + a quinone = (S)-1-pyrroline-5-carboxylate + a quinol + H(+) [RHEA:23784]
Step 2 of 2: L-glutamate gamma-semialdehyde dehydrogenase (EC 1.2.1.88). Genes: rocA (SAMN05421736_106183, A0A1H3QIH4)
  L-glutamate 5-semialdehyde + NAD(+) + H2O = L-glutamate + NADH + 2 H(+) [RHEA:30235]
